vitamin B12 deficiency
Mus musculus, Rat Genome Database disease ontology annotations

A vitamin metabolic disorder that results from low blood levels of vitamin B12.

Identifier: DOID:0050731
Synonyms: cobalamin deficiency; hypocobalaminemia; vitamin B12 deficiencies
Parent terms: is a vitamin metabolic disorder; is a Vitamin B Deficiency
Child terms with annotated genes: methylmalonic aciduria and homocystinuria type cblC (4); congenital intrinsic factor deficiency (1); transcobalamin II deficiency (1); pernicious anemia (1); Imerslund-Grasbeck Syndrome (3); Subacute Combined Degeneration (2)
Evidence codes: ISO sequence orthology

Genes annotated directly (14):
- Abcd4 (ATP-binding cassette, sub-family D member 4): ISO from CTD PMID:22922874
- Mtr (5-methyltetrahydrofolate-homocysteine methyltransferase): ISO PMID:14646334
- Gpx3 (glutathione peroxidase 3): treatment, ISO PMID:11115425
- Cd40lg (CD40 ligand): treatment, ISO PMID:16716410
- Calr (calreticulin): ISO PMID:25982389
- Amn (amnionless): ISO from ClinVar PMID:25741868
- Cfl1 (cofilin 1, non-muscle): ISO PMID:25982389
- Tln1 (talin 1): ISO from ClinVar PMID:25741868
- Tenm4 (teneurin transmembrane protein 4): ISO from ClinVar PMID:25741868
- Aire (autoimmune regulator): ISO from ClinVar PMID:25741868
- Cbs (cystathionine beta-synthase): ISO PMID:2732804
- Fut2 (fucosyltransferase 2): ISO from OMIM
- Mybpc3 (myosin binding protein C, cardiac): ISO from ClinVar PMID:15519027
- Pon1 (paraoxonase 1): ISO PMID:22568797

Further genes annotated to more specific terms (7):
- Cblif (cobalamin binding intrinsic factor)
- Cd40 (CD40 antigen)
- Cubn (cubilin)
- Mmachc (methylmalonic aciduria cblC type, with homocystinuria)
- Prdx1 (peroxiredoxin 1)
- Tcn2 (transcobalamin 2)
- Thap11 (THAP domain containing 11)
